UMP biosynthesis via salvage pathway in Aspergillus novofumigatus IBT 16806

Class: Pyrimidine metabolism. Proteins placed by automatic annotation (unreviewed entries).

Sub-pathway: UMP from uridine
Step 1 of 1: uridine/cytidine kinase (EC 2.7.1.48). Genes: P174DRAFT_416207 (A0A2I1CLI3)
  uridine + ATP = UMP + ADP + H(+) [RHEA:16825]
  cytidine + ATP = CMP + ADP + H(+) [RHEA:24674]
